Pathway: Taurine and hypotaurine metabolism - Oligella urethralis
KEGG pathway our00430
Organism: Oligella urethralis (Prokaryotes > Bacteria > Betaproteobacteria > Oligella)
Projected from a reference pathway through KEGG orthologs, so not all of it need apply to this organism.
Class: Metabolism > Metabolism of other amino acids

Reactions
* Acetyl phosphate <=> Acetate. ATP + Acetate <=> ADP + Acetyl phosphate (R00315, EC 2.7.2.1). Catalysed by acetate kinase: CEQ07_11570.
* 2-Oxoglutarate + Taurine => L-Glutamate + Sulfoacetaldehyde. Taurine + 2-Oxoglutarate <=> Sulfoacetaldehyde + L-Glutamate (R01684, EC 2.6.1.55). Catalysed by taurine---2-oxoglutarate transaminase: CEQ07_00370.
* Taurine => 5-L-Glutamyl-taurine. (5-L-Glutamyl)-peptide + Taurine <=> Peptide + 5-L-Glutamyl-taurine (R01687, EC 2.3.2.2). Catalysed by gamma-glutamyltranspeptidase / glutathione hydrolase: ggt (CEQ07_11415).
